# Nicotinate and nicotinamide metabolism - Cognaticolwellia beringensis
KEGG pathway cber00760
Organism: Cognaticolwellia beringensis (Prokaryotes > Bacteria > other Gammaproteobacteria > Cognaticolwellia)
Derived from the reference map by orthology, which does not show that the pathway is active here.
Class: Metabolism > Metabolism of cofactors and vitamins

NAD biosynthesis, aspartate => quinolinate => NAD (module M00115, complete in this genome):
(1) L-Aspartate => Iminoaspartate. L-Aspartate + Oxygen <=> Iminoaspartate + Hydrogen peroxide (R00481, EC 1.4.3.16). Catalysed by L-aspartate oxidase: B5D82_11940.
(2) Iminoaspartate => Quinolinate. Quinolinate + 2 H2O + Orthophosphate <=> Iminoaspartate + Glycerone phosphate (R04292, EC 2.5.1.72). Catalysed by quinolinate synthase: B5D82_13735.
(3) Quinolinate => Nicotinate D-ribonucleotide. Nicotinate D-ribonucleotide + Diphosphate + CO2 <=> Quinolinate + 5-Phospho-alpha-D-ribose 1-diphosphate (R03348, EC 2.4.2.19). Catalysed by nicotinate-nucleotide pyrophosphorylase (carboxylating): B5D82_00490.
(4) Nicotinate D-ribonucleotide <=> Deamino-NAD+. ATP + Nicotinate D-ribonucleotide <=> Diphosphate + Deamino-NAD+ (R03005, EC 2.7.7.18). Catalysed by nicotinate-nucleotide adenylyltransferase: B5D82_02300.
(5) Deamino-NAD+ => NAD+. ATP + Deamino-NAD+ + Ammonia <=> AMP + Diphosphate + NAD+ (R00189, EC 6.3.1.5). Catalysed by NAD+ synthase: B5D82_14775.

Further reactions:
Succinate semialdehyde => Succinate. Succinate semialdehyde + NAD+ + H2O <=> Succinate + NADH + H+ (R00713, EC 1.2.1.16). Catalysed by succinate-semialdehyde dehydrogenase / glutarate-semialdehyde dehydrogenase: gabD (B5D82_13855).
Succinate semialdehyde => Succinate. Succinate semialdehyde + NADP+ + H2O <=> Succinate + NADPH + H+ (R00714, EC 1.2.1.16, 1.2.1.79). Catalysed by succinate-semialdehyde dehydrogenase / glutarate-semialdehyde dehydrogenase: gabD.
Nicotinate D-ribonucleotide => Nicotinate D-ribonucleoside. Nicotinate D-ribonucleotide + H2O <=> Nicotinate D-ribonucleoside + Orthophosphate (R03346, EC 3.1.3.5). Catalysed by 5'/3'-nucleotidase: B5D82_03060.
Nicotinate D-ribonucleoside <=> Nicotinate. Nicotinate D-ribonucleoside + Orthophosphate <=> Nicotinate + alpha-D-Ribose 1-phosphate + H+ (R02295, EC 2.4.2.1). Catalysed by purine-nucleoside phosphorylase: deoD (B5D82_16895).
Deamino-NAD+ => Nicotinate D-ribonucleotide. Deamino-NAD+ + H2O <=> AMP + Nicotinate D-ribonucleotide (R03004, EC 3.6.1.22, 3.6.1.9). Catalysed by NAD+ diphosphatase: B5D82_14615; nucleoside triphosphate diphosphatase: B5D82_12035.
NAD+ => Nicotinamide D-ribonucleotide. NAD+ + H2O <=> AMP + Nicotinamide D-ribonucleotide (R00103, EC 3.6.1.22, 3.6.1.9). Catalysed by NAD+ diphosphatase: B5D82_14615; nucleoside triphosphate diphosphatase: B5D82_12035.
Nicotinamide D-ribonucleotide <=> NAD+. ATP + Nicotinamide D-ribonucleotide <=> Diphosphate + NAD+ (R00137, EC 2.7.7.18). Catalysed by nicotinate-nucleotide adenylyltransferase: B5D82_02300.
NAD+ => NADP+. ATP + NAD+ <=> ADP + NADP+ (R00104, EC 2.7.1.23). Catalysed by NAD+ kinase: ppnK (B5D82_12965).
NAD+ <=> NADP+. NADPH + NAD+ <=> NADP+ + NADH (R00112, EC 1.6.1.1). Catalysed by NAD(P) transhydrogenase: B5D82_10635.
NAD+ <=> NADP+. NADPH + NAD+ + H+ <=> NADP+ + NADH + H+ (R13176, EC 7.1.1.1). Catalysed by proton-translocating NAD(P)+ transhydrogenase subunit alpha: B5D82_15775; proton-translocating NAD(P)+ transhydrogenase subunit beta: B5D82_15780.
Nicotinamide D-ribonucleotide => Nicotinamide-beta-riboside. Nicotinamide D-ribonucleotide + H2O <=> Nicotinamide-beta-riboside + Orthophosphate (R02323, EC 3.1.3.5). Catalysed by 5'/3'-nucleotidase: B5D82_03060.
Nicotinamide-beta-riboside <=> Nicotinamide. Nicotinamide-beta-riboside + Orthophosphate <=> Nicotinamide + alpha-D-Ribose 1-phosphate (R02294, EC 2.4.2.1). Catalysed by purine-nucleoside phosphorylase: deoD.

Modules complete in this genome:
NAD biosynthesis, aspartate => quinolinate => NAD (M00115)
